A KEGG organism pathway
Organism: Bacillus aerophilus (Prokaryotes > Bacteria > Bacilli > Bacillus)
Genes are placed on KEGG's reference pathway by orthology. The organism may not use every step.

[Genes]
  BAE_08370: preprotein translocase subunit SecY [K03076]
  BAE_08190: preprotein translocase subunit SecE [K03073]
  BAE_03725: preprotein translocase subunit SecG [K03075]
  BAE_00530: protein translocase subunit SecDF [K12257]
  yajC (BAE_00555): preprotein translocase subunit YajC [K03210]
  BAE_07520: OxaA precursor [K03217]
  BAE_18555: membrane protein insertase YidC [K03217]
  BAE_04845: preprotein translocase subunit SecA [K03070; EC 7.4.2.8]
  BAE_15375: signal recognition particle protein [K03106; EC 3.6.5.4]
  ffs (BAE_07665): signal recognition particle sRNA large type [K01983]
  BAE_15365: signal recognition particle-docking protein FtsY [K03110]
  BAE_10570: twin-arginine translocase TatA/TatE family subunit [K03116]
  tatC (BAE_10575): twin-arginine translocase subunit TatC [K03118]
  lepB (BAE_12045): signal peptidase I [K03100; EC 3.4.21.89]
  lepB (BAE_12835): signal peptidase I [K03100; EC 3.4.21.89]
  lepB (BAE_14565): signal peptidase I [K03100; EC 3.4.21.89]
  BAE_15110: lipoprotein signal peptidase [K03101; EC 3.4.23.36]
  BAE_18880: signal peptidase I [K13280; EC 3.4.21.89]

This pathway is Protein export - Bacillus aerophilus.
KEGG pathway baer03060
Class: Genetic Information Processing > Folding, sorting and degradation
